Pathway: Glutathione metabolism - Candidatus Kinetoplastidibacterium crithidiae TCC036E
KEGG pathway kct00480
Organism: Candidatus Kinetoplastidibacterium crithidiae TCC036E (Prokaryotes > Bacteria > Betaproteobacteria > Kinetoplastidibacterium)
Projected from a reference pathway through KEGG orthologs, so not all of it need apply to this organism.
Class: Metabolism > Metabolism of other amino acids

Glutathione biosynthesis, glutamate => glutathione (module M00118, complete in this genome):
(1) L-Glutamate => gamma-L-Glutamyl-L-cysteine. ATP + L-Glutamate + L-Cysteine <=> ADP + Orthophosphate + gamma-L-Glutamyl-L-cysteine (R00894, EC 6.3.2.2). Catalysed by glutamate---cysteine ligase: CDEE_0280.
(2) gamma-L-Glutamyl-L-cysteine => Glutathione. ATP + gamma-L-Glutamyl-L-cysteine + Glycine <=> ADP + Orthophosphate + Glutathione (R00497, EC 6.3.2.3). Catalysed by glutathione synthase: CDEE_0471.

Further reactions:
  Cys-Gly => Glycine + L-Cysteine. Cys-Gly + H2O <=> L-Cysteine + Glycine (R00899, EC 3.4.11.1, 3.4.11.2). Catalysed by leucyl aminopeptidase: CDEE_0743; aminopeptidase N: CDEE_0635.
  R-S-Cysteinylglycine => S-Substituted L-cysteine + Glycine. R-S-Cysteinylglycine + H2O <=> S-Substituted L-cysteine + Glycine (R04951, EC 3.4.11.1, 3.4.11.2). Catalysed by leucyl aminopeptidase: CDEE_0743; aminopeptidase N: CDEE_0635.

Modules complete in this genome:
  Glutathione biosynthesis, glutamate => glutathione (M00118)
